EMBL GEMs Gordonia amarae NBRC 15530: Tyrosine, Tryptophan, and Phenylalanine Metabolism
Organism: Gordonia amarae NBRC 15530
20 reactions and 17 genes.
The model file names no subsystems; reactions are grouped by the subsystem or pathway that their identifiers have in BiGG, VMH, KEGG or MetaCyc, so a group may be only a fragment of its pathway.

- D-Erythrose 4-phosphate + H2O + Phosphoenolpyruvate => 2-Dehydro-3-deoxy-D-arabino-heptonate 7-phosphate + Phosphate in the cytosol. 3-deoxy-D-arabino-heptulosonate 7-phosphate synthetase (EC 2.5.1.54), encoded by WP_005186006.1 or WP_005186891.1.
- 2-Dehydro-3-deoxy-D-arabino-heptonate 7-phosphate => 3-Dehydroquinate + Phosphate in the cytosol. 3-dehydroquinate synthase (EC 4.2.3.4), encoded by WP_005181299.1.
- 3-Dehydroquinate => 3-Dehydroshikimate + H2O in the cytosol. 3-dehydroquinate dehydratase, irreversible (EC 4.2.1.10), encoded by WP_005183713.1.
- 3-Dehydroshikimate + H+ + NADPH <=> NADP+ + Shikimate in the cytosol. Shikimate dehydrogenase (EC 1.1.1.282), encoded by WP_005181305.1.
- ATP + Shikimate => ADP + H+ + Shikimate 5-phosphate in the cytosol. Shikimate kinase (EC 2.7.1.71), encoded by WP_005181300.1.
- Phosphoenolpyruvate + Shikimate 5-phosphate <=> 5-O-(1-Carboxyvinyl)-3-phosphoshikimate + Phosphate in the cytosol. 3-phosphoshikimate 1-carboxyvinyltransferase (EC 2.5.1.19), encoded by WP_005187808.1.
- 5-O-(1-Carboxyvinyl)-3-phosphoshikimate => Chorismate + Phosphate in the cytosol. Chorismate synthase (EC 4.2.3.5), encoded by WP_083836792.1.
- Chorismate + L-Glutamine => Anthranilate + L-Glutamate + H+ + Pyruvate in the cytosol. Anthranilate synthase (EC 4.1.3.27), encoded by WP_005189271.1.
- Anthranilate + 5-Phospho-alpha-D-ribose 1-diphosphate => Diphosphate + N-(5-Phospho-D-ribosyl)anthranilate in the cytosol. Anthranilate phosphoribosyltransferase (EC 2.4.2.18), encoded by WP_005186930.1.
- N-(5-Phospho-D-ribosyl)anthranilate => 1-(2-Carboxyphenylamino)-1-deoxy-D-ribulose 5-phosphate in the cytosol. Phosphoribosylanthranilate isomerase (irreversible) (EC 5.3.1.24), encoded by WP_005189256.1.
- 1-(2-Carboxyphenylamino)-1-deoxy-D-ribulose 5-phosphate + H+ => C'-(3-Indolyl)-glycerol 3-phosphate + CO2 + H2O in the cytosol. Indole-3-glycerol-phosphate synthase (EC 4.1.1.48), encoded by WP_005189274.1.
- C'-(3-Indolyl)-glycerol 3-phosphate + L-Serine => Glyceraldehyde 3-phosphate + H2O + L-Tryptophan in the cytosol. Tryptophan synthase (indoleglycerol phosphate) (EC 4.2.1.20), encoded by WP_005189275.1 and WP_005189276.1.
- C'-(3-Indolyl)-glycerol 3-phosphate => Glyceraldehyde 3-phosphate + Indole in the cytosol. Tryptophan synthase (indoleglycerol phosphate) (EC 4.2.1.20), encoded by WP_005189275.1 and WP_005189276.1.
- Indole + L-Serine => H2O + L-Tryptophan in the cytosol. Tryptophan synthase (indole) (EC 4.2.1.20), encoded by WP_005183007.1 or (WP_005189275.1 and WP_005189276.1).
- 2-Oxoglutarate + L-Phenylalanine <=> L-Glutamate + Phenylpyruvate in the cytosol. Phenylalanine transaminase (EC 2.6.1.9), no gene assigned.
- 2-Oxoglutarate + L-Tyrosine <=> 3-(4-Hydroxyphenyl)pyruvate + L-Glutamate in the cytosol. Tyrosine transaminase (EC 2.6.1.1, 2.6.1.5, 2.6.1.57), no gene assigned.
- Chorismate => Prephenate in the cytosol. Chorismate mutase (EC 5.4.99.5), no gene assigned.
- NAD+ + Prephenate => 3-(4-Hydroxyphenyl)pyruvate + CO2 + NADH in the cytosol. Prephenate dehydrogenase (EC 1.3.1.12), encoded by WP_005184214.1.
- H+ + Prephenate => CO2 + H2O + Phenylpyruvate in the cytosol. Prephenate dehydratase (EC 4.2.1.91), encoded by WP_005190736.1.
- H+ + Indolepyruvate <=> CO2 + Indole 3 acetaldehyde in the cytosol. Indole 3 pyruvate decarboxylase (EC 4.1.1.74), no gene assigned.